Organism: Leishmania mexicana MHOM/GT/2001/U1103. Proteins placed by automatic annotation (unreviewed entries).

Sub-pathway: IMP from hypoxanthine
Step 1 of 1: hypoxanthine phosphoribosyltransferase (EC 2.4.2.8). Genes: LMXM_21_0845 (E9AV58)
  IMP + diphosphate = hypoxanthine + 5-phospho-alpha-D-ribose 1-diphosphate [RHEA:17973]

Not placed at a step:
Other members. Genes: LMXM_34_4800 (E9B708)

Pathway: IMP biosynthesis via salvage pathway (purine metabolism) in Leishmania mexicana MHOM/GT/2001/U1103.
